Pentose phosphate pathway in Lentzea guizhouensis DHS C013

Genome GCF_001701025.1 (Actinomycetota); 7 of 8 orthologous groups present.

- Zwf, Glucose-6-phosphate dehydrogenase (COG0364; EC 1.1.1.49): BBK82_RS27495 (WP_065921393.1, 495 aa)
- Pgl, 6-phosphogluconolactonase (COG0363; EC 3.1.1.31): BBK82_RS52370 (WP_071812879.1, 607 aa)
- Gnd, 6-phosphogluconate dehydrogenase (COG0362; EC 1.1.1.44): BBK82_RS23485 (WP_065916929.1, 476 aa)
- Rpe, Ribulose-5-phosphate 3-epimerase (COG0036; EC 5.1.3.1): BBK82_RS45750 (WP_065921893.1, 221 aa)
- RpiB, Ribose 5-phosphate isomerase B (COG0698; EC 5.3.1.6): BBK82_RS04765 (WP_065913903.1, 156 aa)
- TktA, Transketolase (COG0021; EC 2.2.1.1): BBK82_RS27510 (WP_065917592.1, 696 aa)
- TalB, Transaldolase (COG0176; EC 2.2.1.2): BBK82_RS03970 (WP_065913784.1, 209 aa), BBK82_RS27505 (WP_065917591.1, 370 aa)
Not found in this genome: RpiA (COG0120)
